One subsystem of Alcaligenes sp. CHO6 (Dengtongchu/Genome-metabolic-model), a genome-scale metabolic model of Alcaligenes sp. CHO6: 292 reactions and 173 genes (part 2 of 2).
The model file names no subsystems; reactions are grouped by the subsystem or pathway that their identifiers have in BiGG, VMH, KEGG or MetaCyc, so a group may be only a fragment of its pathway.

- ATP [cytosol] + H2O [cytosol] + 1,2-dihexadec-9-enoyl-sn-glycerol 3-phosphate [cytosol] => ADP [cytosol] + H+ [cytosol] + 1,2-dihexadec-9-enoyl-sn-glycerol 3-phosphate [periplasm] + Phosphate [cytosol]. Phosphatidate transport via ABC system (n-C16:1, periplasm), encoded by WP_059317672.1 or WP_153008924.1.
- ATP [cytosol] + H2O [cytosol] + 1,2-dioctadecanoyl-sn-glycerol 3-phosphate [cytosol] => ADP [cytosol] + H+ [cytosol] + 1,2-dioctadecanoyl-sn-glycerol 3-phosphate [periplasm] + Phosphate [cytosol]. Phosphatidate transport via ABC system (n-C18:0, periplasm), encoded by WP_059317672.1 or WP_153008924.1.
- ATP [cytosol] + H2O [cytosol] + 1,2-dioctadec-11-enoyl-sn-glycerol 3-phosphate [cytosol] => ADP [cytosol] + H+ [cytosol] + 1,2-dioctadec-11-enoyl-sn-glycerol 3-phosphate [periplasm] + Phosphate [cytosol]. Phosphatidate transport via ABC system (n-C18:1, periplasm), encoded by WP_059317672.1 or WP_153008924.1.
- Sodium [periplasm] + Phenylacetic acid [periplasm] <=> Sodium [cytosol] + Phenylacetic acid [cytosol]. Phenylacetic acid transport via sodium symport MSF, encoded by WP_003802726.1.
- ATP [cytosol] + H2O [cytosol] + Phosphatidylethanolamine (didodecanoyl, n-C12:0) [cytosol] => ADP [cytosol] + H+ [cytosol] + Phosphatidylethanolamine (didodecanoyl, n-C12:0) [periplasm] + Phosphate [cytosol]. Phosphatidylethanolamine transport via ABC system (n-C12:0, periplasm), encoded by WP_059317672.1 or WP_153008924.1.
- ATP [cytosol] + H2O [cytosol] + Phosphatidylethanolamine (ditetradecanoyl, n-C14:0) [cytosol] => ADP [cytosol] + H+ [cytosol] + Phosphatidylethanolamine (ditetradecanoyl, n-C14:0) [periplasm] + Phosphate [cytosol]. Phosphatidylethanolamine transport via ABC system (n-C14:0, periplasm), encoded by WP_059317672.1 or WP_153008924.1.
- ATP [cytosol] + H2O [cytosol] + Phosphatidylethanolamine (ditetradec-7-enoyl, n-C14:1) [cytosol] => ADP [cytosol] + H+ [cytosol] + Phosphatidylethanolamine (ditetradec-7-enoyl, n-C14:1) [periplasm] + Phosphate [cytosol]. Phosphatidylethanolamine transport via ABC system (n-C14:1, periplasm), encoded by WP_059317672.1 or WP_153008924.1.
- ATP [cytosol] + H2O [cytosol] + Phosphatidylethanolamine (dihexadecanoyl, n-C16:0) [cytosol] => ADP [cytosol] + H+ [cytosol] + Phosphatidylethanolamine (dihexadecanoyl, n-C16:0) [periplasm] + Phosphate [cytosol]. Phosphatidylethanolamine transport via ABC system (n-C16:0, periplasm), encoded by WP_059317672.1 or WP_153008924.1.
- ATP [cytosol] + H2O [cytosol] + Phosphatidylethanolamine (dihexadec-9enoyl, n-C16:1) [cytosol] => ADP [cytosol] + H+ [cytosol] + Phosphatidylethanolamine (dihexadec-9enoyl, n-C16:1) [periplasm] + Phosphate [cytosol]. Phosphatidylethanolamine transport via ABC system (n-C16:1, periplasm), encoded by WP_059317672.1 or WP_153008924.1.
- ATP [cytosol] + H2O [cytosol] + Phosphatidylethanolamine (dioctadecanoyl, n-C18:0) [cytosol] => ADP [cytosol] + H+ [cytosol] + Phosphatidylethanolamine (dioctadecanoyl, n-C18:0) [periplasm] + Phosphate [cytosol]. Phosphatidylethanolamine transport via ABC system (n-C18:0, periplasm), encoded by WP_059317672.1 or WP_153008924.1.
- ATP [cytosol] + H2O [cytosol] + Phosphatidylethanolamine (dioctadec-11-enoyl, n-C18:1) [cytosol] => ADP [cytosol] + H+ [cytosol] + Phosphatidylethanolamine (dioctadec-11-enoyl, n-C18:1) [periplasm] + Phosphate [cytosol]. Phosphatidylethanolamine transport via ABC system (n-C18:1, periplasm), encoded by WP_059317672.1 or WP_153008924.1.
- ATP [cytosol] + H2O [cytosol] + Phosphatidylglycerol (didodecanoyl, n-C12:0) [cytosol] => ADP [cytosol] + H+ [cytosol] + Phosphatidylglycerol (didodecanoyl, n-C12:0) [periplasm] + Phosphate [cytosol]. Phosphatidylglycerol transport via ABC system (n-C12:0, periplasm), encoded by WP_059317672.1 or WP_153008924.1.
- ATP [cytosol] + H2O [cytosol] + Phosphatidylglycerol (ditetradecanoyl, n-C14:0) [cytosol] => ADP [cytosol] + H+ [cytosol] + Phosphatidylglycerol (ditetradecanoyl, n-C14:0) [periplasm] + Phosphate [cytosol]. Phosphatidylglycerol transport via ABC system (n-C14:0, periplasm), encoded by WP_059317672.1 or WP_153008924.1.
- ATP [cytosol] + H2O [cytosol] + Phosphatidylglycerol (ditetradec-7-enoyl, n-C14:1) [cytosol] => ADP [cytosol] + H+ [cytosol] + Phosphatidylglycerol (ditetradec-7-enoyl, n-C14:1) [periplasm] + Phosphate [cytosol]. Phosphatidylglycerol transport via ABC system (n-C14:1, periplasm), encoded by WP_059317672.1 or WP_153008924.1.
- ATP [cytosol] + H2O [cytosol] + Phosphatidylglycerol (dihexadecanoyl, n-C16:0) [cytosol] => ADP [cytosol] + H+ [cytosol] + Phosphatidylglycerol (dihexadecanoyl, n-C16:0) [periplasm] + Phosphate [cytosol]. Phosphatidylglycerol transport via ABC system (n-C16:0, periplasm), encoded by WP_059317672.1 or WP_153008924.1.
- ATP [cytosol] + H2O [cytosol] + Phosphatidylglycerol (dihexadec-9-enoyl, n-C16:1) [cytosol] => ADP [cytosol] + H+ [cytosol] + Phosphatidylglycerol (dihexadec-9-enoyl, n-C16:1) [periplasm] + Phosphate [cytosol]. Phosphatidylglycerol transport via ABC system (n-C16:1, periplasm), encoded by WP_059317672.1 or WP_153008924.1.
- ATP [cytosol] + H2O [cytosol] + Phosphatidylglycerol (dioctadecanoyl, n-C18:0) [cytosol] => ADP [cytosol] + H+ [cytosol] + Phosphatidylglycerol (dioctadecanoyl, n-C18:0) [periplasm] + Phosphate [cytosol]. Phosphatidylglycerol transport via ABC system (n-C18:0, periplasm), encoded by WP_059317672.1 or WP_153008924.1.
- ATP [cytosol] + H2O [cytosol] + Phosphatidylglycerol (dioctadec-11-enoyl, n-C18:1) [cytosol] => ADP [cytosol] + H+ [cytosol] + Phosphatidylglycerol (dioctadec-11-enoyl, n-C18:1) [periplasm] + Phosphate [cytosol]. Phosphatidylglycerol transport via ABC system (n-C18:1, periplasm), encoded by WP_059317672.1 or WP_153008924.1.
- ATP [cytosol] + H2O [cytosol] + Phosphatidylglycerophosphate (didodecanoyl, n-C12:0) [cytosol] => ADP [cytosol] + H+ [cytosol] + Phosphatidylglycerophosphate (didodecanoyl, n-C12:0) [periplasm] + Phosphate [cytosol]. Phosphatidylglycerophosphate transport via ABC system (n-C12:0, periplasm), encoded by WP_059317672.1 or WP_153008924.1.
- ATP [cytosol] + H2O [cytosol] + Phosphatidylglycerophosphate (ditetradecanoyl, n-C14:0) [cytosol] => ADP [cytosol] + H+ [cytosol] + Phosphatidylglycerophosphate (ditetradecanoyl, n-C14:0) [periplasm] + Phosphate [cytosol]. Phosphatidylglycerophosphate transport via ABC system (n-C14:0, periplasm), encoded by WP_059317672.1 or WP_153008924.1.
- ATP [cytosol] + H2O [cytosol] + Phosphatidylglycerophosphate (ditetradec-7-enoyl, n-C14:1) [cytosol] => ADP [cytosol] + H+ [cytosol] + Phosphatidylglycerophosphate (ditetradec-7-enoyl, n-C14:1) [periplasm] + Phosphate [cytosol]. Phosphatidylglycerophosphate transport via ABC system (n-C14:1, periplasm), encoded by WP_059317672.1 or WP_153008924.1.
- ATP [cytosol] + H2O [cytosol] + Phosphatidylglycerophosphate (dihexadecanoyl, n-C16:0) [cytosol] => ADP [cytosol] + H+ [cytosol] + Phosphatidylglycerophosphate (dihexadecanoyl, n-C16:0) [periplasm] + Phosphate [cytosol]. Phosphatidylglycerophosphate transport via ABC system (n-C16:0, periplasm), encoded by WP_059317672.1 or WP_153008924.1.
- ATP [cytosol] + H2O [cytosol] + Phosphatidylglycerophosphate (dihexadec-9-enoyl, n-C16:1) [cytosol] => ADP [cytosol] + H+ [cytosol] + Phosphatidylglycerophosphate (dihexadec-9-enoyl, n-C16:1) [periplasm] + Phosphate [cytosol]. Phosphatidylglycerophosphate transport via ABC system (n-C16:1, periplasm), encoded by WP_059317672.1 or WP_153008924.1.
- ATP [cytosol] + H2O [cytosol] + Phosphatidylglycerophosphate (dioctadecanoyl, n-C18:0) [cytosol] => ADP [cytosol] + H+ [cytosol] + Phosphatidylglycerophosphate (dioctadecanoyl, n-C18:0) [periplasm] + Phosphate [cytosol]. Phosphatidylglycerophosphate transport via ABC system (n-C18:0, periplasm), encoded by WP_059317672.1 or WP_153008924.1.
- ATP [cytosol] + H2O [cytosol] + Phosphatidylglycerophosphate (dioctadec-11-enoyl, n-C18:1) [cytosol] => ADP [cytosol] + H+ [cytosol] + Phosphatidylglycerophosphate (dioctadec-11-enoyl, n-C18:1) [periplasm] + Phosphate [cytosol]. Phosphatidylglycerophosphate transport via ABC system (n-C18:1, periplasm), encoded by WP_059317672.1 or WP_153008924.1.
- ATP [cytosol] + H2O [cytosol] + Protoheme [cytosol] => ADP [cytosol] + H+ [cytosol] + Protoheme [periplasm] + Phosphate [cytosol]. Protoheme transport via ABC system (periplasm) (EC 3.6.3.41), encoded by (WP_003803793.1 and WP_003803794.1) or (WP_003803793.1 and WP_039943770.1) or (WP_003803788.1 and WP_003803793.1 and WP_039943770.1) or (WP_003803793.1 and WP_003803794.1 and WP_039943770.1).
- 3 Sodium [periplasm] + Phosphate [periplasm] => 3 Sodium [cytosol] + Phosphate [cytosol]. Phosphate transport in via three Na+ symporter (periplasm), encoded by WP_059318791.1.
- Sodium [periplasm] + (R)-Pantothenate [periplasm] => Sodium [cytosol] + (R)-Pantothenate [cytosol]. Pantothenate sodium symporter (periplasm), encoded by WP_003804293.1 or WP_219236079.1.
- H+ [periplasm] + Propionate (n-C3:0) [periplasm] => H+ [cytosol] + Propionate (n-C3:0) [cytosol]. H+/Propionate symporter (periplasm), no gene assigned.
- H+ [periplasm] + 1-Propanol [periplasm] => H+ [cytosol] + 1-Propanol [cytosol]. Propanol transport in via proton symport (periplasm), no gene assigned.
- H+ [periplasm] + Phenylpropanoate [periplasm] => H+ [cytosol] + Phenylpropanoate [cytosol]. 3-phenylpropionate transport via proton symport, reversible (periplasm), no gene assigned.
- ATP [cytosol] + H2O [cytosol] + L-Prolinylglycine [periplasm] => ADP [cytosol] + H+ [cytosol] + Phosphate [cytosol] + L-Prolinylglycine [cytosol]. L-Prolinylglycine (Pro-Gly) transport via ABC system (periplasm), encoded by (WP_003800633.1 and WP_059318404.1) or (WP_003800630.1 and WP_003800633.1 and WP_059318404.1 and WP_131071126.1) or (WP_003800632.1 and WP_003800633.1 and WP_059318404.1 and WP_131071126.1) or (WP_003800630.1 and WP_003800632.1 and WP_003800633.1 and WP_059318404.1 and WP_131071126.1) or (WP_003800632.1 and WP_003800633.1 and WP_059318404.1 and WP_131071126.1 and WP_336579731.1).
- ATP [cytosol] + H2O [cytosol] + L-Proline [periplasm] => ADP [cytosol] + H+ [cytosol] + Phosphate [cytosol] + L-Proline [cytosol]. L-proline transport via ABC system (periplasm), encoded by WP_003804594.1 or (WP_131070720.1 and WP_442892612.1) or (WP_003802298.1 and WP_003803775.1 and WP_131070736.1) or (WP_003801924.1 and WP_003801927.1 and WP_131070919.1 and WP_336580122.1).
- H+ [periplasm] + L-Proline [periplasm] => H+ [cytosol] + L-Proline [cytosol]. L-proline reversible transport via proton symport (periplasm), encoded by WP_003805648.1.
- ATP [cytosol] + H2O [cytosol] + Putrescine [periplasm] => ADP [cytosol] + H+ [cytosol] + Phosphate [cytosol] + Putrescine [cytosol]. Putrescine transport via ABC system (periplasm) (EC 3.6.3.31), encoded by WP_003802617.1 or (WP_003802419.1 and WP_059318559.1 and WP_407927738.1) or (WP_003802419.1 and WP_059318559.1 and WP_336579714.1 and WP_407927738.1).
- Ornithine [cytosol] + Putrescine [periplasm] <=> Ornithine [periplasm] + Putrescine [cytosol]. Putrescine/ornithine antiporter (periplasm), no gene assigned.
- L-Arginine [periplasm] + Ornithine [cytosol] <=> L-Arginine [cytosol] + Ornithine [periplasm]. Arginine/ornithine antiporter (periplasm), encoded by WP_003800528.1 or WP_336580027.1.
- L-Arginine [cytosol] + H+ [periplasm] => L-Arginine [periplasm] + H+ [cytosol]. L-arginine transport out via proton antiport (cytoplasm to periplasm), encoded by WP_240208558.1.
- L-Arginine [periplasm] + ATP [cytosol] + H2O [cytosol] => ADP [cytosol] + L-Arginine [cytosol] + H+ [cytosol] + Phosphate [cytosol]. L-arginine transport via ABC system (periplasm) (EC 3.6.3.21), encoded by WP_003800448.1 or WP_336580022.1 or (WP_003803457.1 and WP_336580022.1) or (WP_003800636.1 and WP_003802461.1 and WP_219235442.1) or (WP_003800636.1 and WP_003804870.1 and WP_219235442.1) or (WP_003800636.1 and WP_003802459.1 and WP_003802461.1 and WP_219235442.1) or (WP_003801924.1 and WP_003801927.1 and WP_131070919.1 and WP_336580122.1).
- ATP [cytosol] + H2O [cytosol] + Ornithine [periplasm] => ADP [cytosol] + H+ [cytosol] + Ornithine [cytosol] + Phosphate [cytosol]. Ornithine transport via ABC system (periplasm) (EC 3.6.3.21), encoded by (WP_003800636.1 and WP_003802461.1 and WP_219235442.1) or (WP_003800636.1 and WP_003804870.1 and WP_219235442.1) or (WP_003800636.1 and WP_003802459.1 and WP_003802461.1 and WP_219235442.1).
- H+ [periplasm] + Pyruvate [periplasm] => H+ [cytosol] + Pyruvate [cytosol]. Pyruvate reversible transport via proton symport (periplasm), no gene assigned.
- P-methyltoluene [periplasm] => P-methyltoluene [cytosol]. P methyltoluene passive diffusion, no gene assigned.
- 3 hydroxydecanoic acid [periplasm] <=> 3 hydroxydecanoic acid [cytosol]. R 3 Hydroxy acid transport diffusion C100   periplasm, no gene assigned.
- 3 Hydroxydodecanoic acid [periplasm] <=> 3 Hydroxydodecanoic acid [cytosol]. R 3 Hydroxy acid transport diffusion C120   periplasm, no gene assigned.
- 3 Hydroxydodecanoic 6 en acid [periplasm] <=> 3 Hydroxydodecanoic 6 en acid [cytosol]. R 3 Hydroxy acid transport diffusion C121d6   periplasm, no gene assigned.
- 3 Hydroxydodecanoic 5 en acid [periplasm] <=> 3 Hydroxydodecanoic 5 en acid [cytosol]. R 3 Hydroxy acid transport diffusion C121   periplasm, no gene assigned.
- 3 Hydroxytetradecanoic acid [periplasm] <=> 3 Hydroxytetradecanoic acid [cytosol]. R 3 Hydroxy acid transport diffusion C140   periplasm, no gene assigned.
- 3 hydroxy 5Z tetradecenic acid [periplasm] <=> 3 hydroxy 5Z tetradecenic acid [cytosol]. R 3 Hydroxy acid transport diffusion C141   periplasm, no gene assigned.
- 3 hydroxy cis myristol 7 en [periplasm] <=> 3 hydroxy cis myristol 7 en [cytosol]. R 3 Hydroxy acid transport diffusion C141   periplasm, no gene assigned.
- 3 hydroxy 5Z 8Z tetradecedienic acid [periplasm] <=> 3 hydroxy 5Z 8Z tetradecedienic acid [cytosol]. R 3 Hydroxy acid transport diffusion C142   periplasm, no gene assigned.
- 3 hydroxyhexanoic acid [periplasm] <=> 3 hydroxyhexanoic acid [cytosol]. R 3 Hydroxy acid transport diffusion C60   periplasm, no gene assigned.
- 3 hydroxyheptanoic acid [periplasm] <=> 3 hydroxyheptanoic acid [cytosol]. R 3 Hydroxy acid transport diffusion C70   periplasm, no gene assigned.
- 3 hydroxynonanoic acid [periplasm] <=> 3 hydroxynonanoic acid [cytosol]. R 3 Hydroxy acid transport diffusion C90   periplasm, no gene assigned.
- 3 Hydroxy 10 phenyldecanoic acid [periplasm] <=> 3 Hydroxy 10 phenyldecanoic acid [cytosol]. R 3 Hydroxyphenyl acid transport diffusion C100   periplasm, no gene assigned.
- 3 Hydroxyphenylbutanoic acid [periplasm] <=> 3 Hydroxyphenylbutanoic acid [cytosol]. R 3 Hydroxyphenyl acid transport diffusion C40   periplasm, no gene assigned.
- 3 Hydroxy 5 phenylpentanoic acic [periplasm] <=> 3 Hydroxy 5 phenylpentanoic acic [cytosol]. R 3 Hydroxyphenyl acid transport diffusion C50   periplasm, no gene assigned.
- 3 Hydroxy 6 phenylhexanoic acid [periplasm] <=> 3 Hydroxy 6 phenylhexanoic acid [cytosol]. R 3 Hydroxyphenyl acid transport diffusion C60   periplasm, no gene assigned.
- 3 Hydroxy 7 phenylheptanoic acid [periplasm] <=> 3 Hydroxy 7 phenylheptanoic acid [cytosol]. R 3 Hydroxyphenyl acid transport diffusion C70   periplasm, no gene assigned.
- 3 Hydroxy 8 phenyloctanoic acid [periplasm] <=> 3 Hydroxy 8 phenyloctanoic acid [cytosol]. R 3 Hydroxyphenyl acid transport diffusion C80   periplasm, no gene assigned.
- 3 Hydroxy 9 phenylnonanoic acid [periplasm] <=> 3 Hydroxy 9 phenylnonanoic acid [cytosol]. R 3 Hydroxyphenyl acid transport diffusion C90   periplasm, no gene assigned.
- ATP [cytosol] + H2O [cytosol] + D-Ribose [periplasm] => ADP [cytosol] + H+ [cytosol] + Phosphate [cytosol] + D-Ribose [cytosol]. D-ribose transport via ABC system (periplasm) (EC 3.6.3.17), encoded by WP_240209524.1.
- ATP [cytosol] + H2O [cytosol] + Salmochelin-S4 [cytosol] => ADP [cytosol] + H+ [cytosol] + Phosphate [cytosol] + Salmochelin-S4 [periplasm]. Salmochelin S4 transport via ABC system periplasm, no gene assigned.
- Salmochelin-SX [periplasm] <=> Salmochelin-SX [cytosol]. Salmochelin SX facilitated transport periplasm, no gene assigned.
- Phosphoenolpyruvate [cytosol] + D-Sorbitol [periplasm] => Pyruvate [cytosol] + D-Sorbitol 6-phosphate [cytosol]. D-sorbitol transport via PEP:Pyr PTS (periplasm), encoded by WP_193353485.1.
- H+ [periplasm] + Shikimate [periplasm] => H+ [cytosol] + Shikimate [cytosol]. Shikimate transport in via proton symport (periplasm), encoded by WP_240208947.1.
- ATP [cytosol] + H2O [cytosol] + Sulfite [periplasm] => ADP [cytosol] + H+ [cytosol] + Phosphate [cytosol] + Sulfite [cytosol]. Sulfite transport via ABC system (periplasm), encoded by (WP_003799459.1 and WP_219234898.1 and WP_219234900.1) or (WP_003799456.1 and WP_003799459.1 and WP_219234898.1 and WP_219234900.1).
- Sodium [periplasm] + Sulfate [periplasm] => Sodium [cytosol] + Sulfate [cytosol]. Sulfate transport via sodium symport, encoded by WP_003801424.1.
- Phosphoenolpyruvate [cytosol] + Sucrose [periplasm] => Pyruvate [cytosol] + Sucrose 6-phosphate [cytosol]. Sucrose transport via PEP:Pyr  (periplasm), encoded by WP_193353485.1.
- ATP [cytosol] + H2O [cytosol] + Sulfoacetate [periplasm] => ADP [cytosol] + H+ [cytosol] + Phosphate [cytosol] + Sulfoacetate [cytosol]. Sulfoacetate transport via ABC system (periplasm), encoded by WP_003802180.1 or WP_336579928.1 or (WP_003799689.1 and WP_003802180.1) or (WP_003804437.1 and WP_059318472.1) or (WP_336579928.1 and WP_336579950.1) or (WP_003799689.1 and WP_003802180.1 and WP_336579928.1).
- ATP [cytosol] + H2O [cytosol] + Taurine [periplasm] => ADP [cytosol] + H+ [cytosol] + Phosphate [cytosol] + Taurine [cytosol]. Taurine transport via ABC system (periplasm) (EC 3.6.3.36), encoded by WP_059318472.1 or (WP_003804437.1 and WP_059318472.1) or (WP_336579928.1 and WP_336579950.1).
- Thiocyanate [periplasm] <=> Thiocyanate [cytosol]. Thiocyanate transport via diffusion  periplasm to periplasm, spontaneous (no gene).
- ATP [cytosol] + H2O [cytosol] + Thiamin [periplasm] => ADP [cytosol] + H+ [cytosol] + Phosphate [cytosol] + Thiamin [cytosol]. Thiamine transport via ABC system (periplasm), encoded by WP_003799689.1.
- 2 4 6 Trinitrotoluene [periplasm] => 2 4 6 Trinitrotoluene [cytosol]. Trinitrotoluene transport via diffusion  periplasm to cytosol  irreversible, no gene assigned.
- Phosphoenolpyruvate [cytosol] + Trehalose [periplasm] => Pyruvate [cytosol] + Alpha,alpha'-Trehalose 6-phosphate [cytosol]. Trehalose transport via PEP:Pyr PTS (periplasm) (EC 2.7.1.69), encoded by WP_193353485.1.
- H+ [periplasm] + Tetracycline [periplasm] => H+ [cytosol] + Tetracycline [cytosol]. Tetracycline transport, no gene assigned.
- H+ [periplasm] + Urate [periplasm] => H+ [cytosol] + Urate [cytosol]. Uric acid transporter, encoded by WP_003803867.1.
- H+ [periplasm] + Uracil [periplasm] => H+ [cytosol] + Uracil [cytosol]. Uracil transport in via proton symport (periplasm), encoded by WP_003803372.1 or WP_131071777.1.
- Urea [periplasm] <=> Urea [cytosol]. Urea transport via facilitate diffusion (periplasm), no gene assigned.
- H+ [periplasm] + Vanillate [periplasm] => H+ [cytosol] + Vanillate [cytosol]. Vanillateproton symport transport, encoded by WP_003803299.1.
- H+ [periplasm] + Vanillin [periplasm] => H+ [cytosol] + Vanillin [cytosol]. Vanillinproton symport transport, encoded by WP_003803299.1.
- H+ [periplasm] + Xanthine [periplasm] => H+ [cytosol] + Xanthine [cytosol]. Xanthine transport in via proton symport (periplasm), encoded by WP_003803867.1 or WP_131071777.1.
- H+ [periplasm] + L-Xylulose [periplasm] => H+ [cytosol] + L-Xylulose [cytosol]. L-xylulose transport in via proton symport (periplasm), encoded by (WP_003800573.1 and WP_003803728.1 and WP_039943153.1) or (WP_003800573.1 and WP_039943153.1 and WP_131071141.1).
- ATP [cytosol] + H2O [cytosol] + D-Xylose [periplasm] => ADP [cytosol] + H+ [cytosol] + Phosphate [cytosol] + D-Xylose [cytosol]. D-xylose transport via ABC system (periplasm), encoded by WP_240209524.1.
- H+ [periplasm] + Potassium [periplasm] + Zinc [cytosol] => H+ [cytosol] + Potassium [cytosol] + Zinc [periplasm]. Zinc transport out via antiport (periplasm), encoded by WP_336579229.1.
- L-Alanine [periplasm] + ATP [cytosol] + H2O [cytosol] => ADP [cytosol] + L-Alanine [cytosol] + H+ [cytosol] + Phosphate [cytosol]. L-alanine transport via ABC system (periplasm), encoded by (WP_003802298.1 and WP_003803775.1 and WP_131070736.1) or (WP_003800034.1 and WP_003800036.1 and WP_230406319.1 and WP_336579529.1) or (WP_003800034.1 and WP_003800036.1 and WP_003800042.1 and WP_039942987.1 and WP_336579529.1) or (WP_003800034.1 and WP_003800036.1 and WP_003800042.1 and WP_230406319.1 and WP_336579529.1).
- L-Alanine [cytosol] => L-Alanine [periplasm]. L-alanine export via facilited diffusion, no gene assigned.
- L-Alanine [periplasm] + H+ [periplasm] => L-Alanine [cytosol] + H+ [cytosol]. L-alanine transport in via proton symport (periplasm), encoded by WP_275694131.1.
- L-Arabinose [periplasm] + ATP [cytosol] + H2O [cytosol] => ADP [cytosol] + L-Arabinose [cytosol] + H+ [cytosol] + Phosphate [cytosol]. L-arabinose transport via ABC system (periplasm) (EC 3.6.3.17), encoded by WP_240209524.1.
- L-Arabinose [cytosol] + H+ [periplasm] => L-Arabinose [periplasm] + H+ [cytosol]. L-arabinose transport via proton antiport (periplasm), encoded by WP_051010388.1.
- ATP [cytosol] + Choline [periplasm] + H2O [cytosol] => ADP [cytosol] + Choline [cytosol] + H+ [cytosol] + Phosphate [cytosol]. Choline transport via ABC system (periplasm), encoded by WP_003801211.1.
- Choline [cytosol] + H+ [periplasm] => Choline [periplasm] + H+ [cytosol]. Choline transport via proton antiport (periplasm), encoded by WP_003801624.1.
- Choline [periplasm] + Sodium [periplasm] => Choline [cytosol] + Sodium [cytosol]. Choline  sodium cotransport, encoded by WP_003803194.1.
- Citrate [cytosol] + H+ [periplasm] => Citrate [periplasm] + H+ [cytosol]. Citrate transport out via proton antiport (periplasm), no gene assigned.
- Citrate [periplasm] + Sodium [periplasm] => Citrate [cytosol] + Sodium [cytosol]. Citrate transport via sodium symport  periplasm, encoded by WP_003805046.1 and WP_003805049.1.
- Citrate [periplasm] => Citrate [cytosol]. Citrate transport periplasm, encoded by WP_003805046.1 and WP_003805049.1 and WP_059318181.1.
- ATP [cytosol] + D-Carnitine [periplasm] + H2O [cytosol] => ADP [cytosol] + D-Carnitine [cytosol] + H+ [cytosol] + Phosphate [cytosol]. D-carnitine transport via ABC system (periplasm), encoded by WP_131070720.1 and WP_442892612.1.
- D-Carnitine [cytosol] + L-Carnitine [periplasm] => D-Carnitine [periplasm] + L-Carnitine [cytosol]. L-carnitine/D-carnitine antiporter (periplasm), no gene assigned.
- D-Carnitine [periplasm] + H+ [periplasm] => D-Carnitine [cytosol] + H+ [cytosol]. D-carnitine outward transport (H+ antiport), encoded by WP_003805648.1.
- ATP [cytosol] + Chromate [periplasm] + H2O [cytosol] => ADP [cytosol] + Chromate [cytosol] + H+ [cytosol] + Phosphate [cytosol]. Chromate transport via ABC system (periplasm), encoded by (WP_003799459.1 and WP_219234898.1 and WP_219234900.1) or (WP_003799456.1 and WP_003799459.1 and WP_219234898.1 and WP_219234900.1).
- Chromate [cytosol] + H+ [periplasm] => Chromate [periplasm] + H+ [cytosol]. Chromate transport out via proton antiport (cytoplasm to periplasm), encoded by WP_003805438.1 or WP_336579869.1.
- ATP [cytosol] + L-Cysteine [cytosol] + H2O [cytosol] => ADP [cytosol] + L-Cysteine [periplasm] + H+ [cytosol] + Phosphate [cytosol]. L-cysteine export via ABC system (cytoplasm to periplasm) (EC 3.6.3.21), encoded by WP_336579945.1 and WP_336579946.1.
- ATP [cytosol] + L-Cysteine [periplasm] + H2O [cytosol] => ADP [cytosol] + L-Cysteine [cytosol] + H+ [cytosol] + Phosphate [cytosol]. L-cysteine uptake via ABC system (periplasm) (EC 3.6.3.21), encoded by (WP_003800452.1 and WP_003804356.1) or (WP_003800452.1 and WP_003804358.1).
- L-Cysteine [cytosol] => L-Cysteine [periplasm]. L-cysteine export via facilitated transport, encoded by WP_003801182.1 or WP_059317749.1.
- D Arabinose [periplasm] + ATP [cytosol] + H2O [cytosol] => ADP [cytosol] + D Arabinose [cytosol] + H+ [cytosol] + Phosphate [cytosol]. D-arabinose transport via ABC system (periplasm), no gene assigned.
- D Arabinose [cytosol] + H+ [periplasm] => D Arabinose [periplasm] + H+ [cytosol]. D-arabinose transport via proton antiport (periplasm), encoded by WP_051010388.1.
- Fe2+ [periplasm] + GTP [cytosol] + H2O [cytosol] => Fe2+ [cytosol] + GDP [cytosol] + H+ [cytosol] + Phosphate [cytosol]. Iron (II) transport via ABC system (GTP) (periplasm), encoded by WP_003803805.1 or WP_336580055.1.
- Fe2+ [cytosol] + H+ [periplasm] + Potassium [periplasm] => Fe2+ [periplasm] + H+ [cytosol] + Potassium [cytosol]. Iron(II) transport out via antiport (periplasm), encoded by WP_336579229.1.
- ATP [cytosol] + Glycine betaine [periplasm] + H2O [cytosol] => ADP [cytosol] + Glycine betaine [cytosol] + H+ [cytosol] + Phosphate [cytosol]. Glycine betaine transport via ABC system (periplasm), encoded by WP_003801211.1 or (WP_131070720.1 and WP_442892612.1).
- Glycine betaine [cytosol] + H+ [periplasm] => Glycine betaine [periplasm] + H+ [cytosol]. Glycine betaine transport via proton antiport (periplasm), encoded by WP_003801624.1.
- Glycine betaine [periplasm] + H+ [periplasm] => Glycine betaine [cytosol] + H+ [cytosol]. Glycine betaine transport via proton symport (periplasm), encoded by WP_003805648.1.
- Glycine betaine [periplasm] + Sodium [periplasm] => Glycine betaine [cytosol] + Sodium [cytosol]. Betaine transport  sodium symport, encoded by WP_003803194.1.
- Glycine [periplasm] + H+ [periplasm] => Glycine [cytosol] + H+ [cytosol]. Glycine transport in via proton symport (periplasm), encoded by WP_275694131.1.
- Glycine [cytosol] <=> Glycine [periplasm]. Glycine transport via facillitated diffusion, no gene assigned.
- ATP [cytosol] + Reduced glutathione [cytosol] + H2O [cytosol] => ADP [cytosol] + Reduced glutathione [periplasm] + H+ [cytosol] + Phosphate [cytosol]. Glutathione export via ABC system (cytoplasm to periplasm), encoded by WP_336579945.1 and WP_336579946.1.
- ATP [cytosol] + Reduced glutathione [periplasm] + H2O [cytosol] => ADP [cytosol] + Reduced glutathione [cytosol] + H+ [cytosol] + Phosphate [cytosol]. Reduced glutathione via ABC system (periplasm), encoded by (WP_003800630.1 and WP_059318839.1 and WP_336579729.1) or (WP_003800630.1 and WP_131071126.1 and WP_336579729.1).
- ATP [cytosol] + H2O [cytosol] + L-Isoleucine [periplasm] => ADP [cytosol] + H+ [cytosol] + L-Isoleucine [cytosol] + Phosphate [cytosol]. L-isoleucine transport via ABC system (periplasm), encoded by (WP_003800034.1 and WP_003800036.1 and WP_230406319.1 and WP_336579529.1) or (WP_003800733.1 and WP_003801466.1 and WP_039943347.1 and WP_230406319.1) or (WP_003801924.1 and WP_003801927.1 and WP_131070919.1 and WP_336580122.1) or (WP_003800034.1 and WP_003800036.1 and WP_003800042.1 and WP_039942987.1 and WP_336579529.1) or (WP_003800034.1 and WP_003800036.1 and WP_003800042.1 and WP_230406319.1 and WP_336579529.1) or (WP_003801008.1 and WP_003801010.1 and WP_003801461.1 and WP_003801463.1 and WP_336580051.1).
- H+ [periplasm] + L-Isoleucine [cytosol] => H+ [cytosol] + L-Isoleucine [periplasm]. L-isoleucine transport out via proton antiport (periplasm), no gene assigned.
- ATP [cytosol] + H2O [cytosol] + L-Leucine [periplasm] => ADP [cytosol] + H+ [cytosol] + L-Leucine [cytosol] + Phosphate [cytosol]. L-leucine transport via ABC system (periplasm), encoded by (WP_003802298.1 and WP_003803775.1 and WP_131070736.1) or (WP_003800034.1 and WP_003800036.1 and WP_003800042.1 and WP_039942987.1) or (WP_003800034.1 and WP_003800036.1 and WP_230406319.1 and WP_336579529.1) or (WP_003800733.1 and WP_003801466.1 and WP_039943347.1 and WP_230406319.1) or (WP_003801924.1 and WP_003801927.1 and WP_131070919.1 and WP_336580122.1) or (WP_003800034.1 and WP_003800036.1 and WP_003800042.1 and WP_039942987.1 and WP_336579529.1) or (WP_003800034.1 and WP_003800036.1 and WP_003800042.1 and WP_230406319.1 and WP_336579529.1) or (WP_003801008.1 and WP_003801010.1 and WP_003801461.1 and WP_003801463.1 and WP_336580051.1).
- H+ [periplasm] + L-Leucine [cytosol] => H+ [cytosol] + L-Leucine [periplasm]. L-leucine transport out via proton antiport (periplasm), encoded by WP_003802307.1.
- ATP [cytosol] + H2O [cytosol] + L-Lysine [periplasm] => ADP [cytosol] + H+ [cytosol] + L-Lysine [cytosol] + Phosphate [cytosol]. L-lysine transport via ABC system (periplasm) (EC 3.6.3.21), encoded by WP_003800448.1 or WP_003801931.1 or (WP_003800636.1 and WP_003802461.1 and WP_219235442.1) or (WP_003800636.1 and WP_003804870.1 and WP_219235442.1) or (WP_003800636.1 and WP_003802459.1 and WP_003802461.1 and WP_219235442.1).
- H+ [periplasm] + L-Lysine [cytosol] => H+ [cytosol] + L-Lysine [periplasm]. L-lysine transport out via proton antiport (cytoplasm to periplasm), encoded by WP_003801794.1 or WP_240208558.1.
- H+ [periplasm] + Melibiose [periplasm] => H+ [cytosol] + Melibiose [cytosol]. Melibiose transport in via symport (periplasm), no gene assigned.
- H+ [periplasm] + Melibiose [cytosol] => H+ [cytosol] + Melibiose [periplasm]. Melibiose transport in via antiport (periplasm), encoded by WP_051010388.1.
- ATP [cytosol] + H2O [cytosol] + L-Methionine [periplasm] => ADP [cytosol] + H+ [cytosol] + L-Methionine [cytosol] + Phosphate [cytosol]. L-methionine transport via ABC system (periplasm), encoded by WP_003801931.1 or WP_003804594.1 or (WP_003803512.1 and WP_003803514.1 and WP_003803516.1) or (WP_026483900.1 and WP_301606302.1 and WP_336580041.1) or (WP_003801924.1 and WP_003801927.1 and WP_131070919.1 and WP_336580122.1).
- H+ [periplasm] + L-Methionine [cytosol] => H+ [cytosol] + L-Methionine [periplasm]. L-methionine tranport out via proton antiport (periplasm), encoded by WP_003802307.1.
- H+ [periplasm] + L-Phenylalanine [periplasm] => H+ [cytosol] + L-Phenylalanine [cytosol]. L-phenylalanine reversible transport via proton symport (periplasm), encoded by WP_059317969.1.
- L-Phenylalanine [cytosol] => L-Phenylalanine [periplasm]. L-phenylalanine transport out (periplasm), encoded by WP_059317969.1.
- Sodium [periplasm] + L-Serine [periplasm] => Sodium [cytosol] + L-Serine [cytosol]. L-serine via sodium symport (periplasm), encoded by WP_240208549.1.
- L-Serine [cytosol] => L-Serine [periplasm]. L-serine export via facilitated transport, no gene assigned.
- ATP [cytosol] + H2O [cytosol] + Spermidine [periplasm] => ADP [cytosol] + H+ [cytosol] + Phosphate [cytosol] + Spermidine [cytosol]. Spermidine transport via ABC system (periplasm) (EC 3.6.3.31), encoded by WP_003802617.1.
- H+ [periplasm] + Spermidine [cytosol] => H+ [cytosol] + Spermidine [periplasm]. Spermidine transport out via proton antiport (periplasm), no gene assigned.
- ATP [cytosol] + H2O [cytosol] + L-Threonine [periplasm] => ADP [cytosol] + H+ [cytosol] + Phosphate [cytosol] + L-Threonine [cytosol]. L-threonine transport via ABC system (periplasm), encoded by (WP_003800034.1 and WP_003800036.1 and WP_230406319.1 and WP_336579529.1) or (WP_003800034.1 and WP_003800036.1 and WP_003800042.1 and WP_039942987.1 and WP_336579529.1) or (WP_003800034.1 and WP_003800036.1 and WP_003800042.1 and WP_230406319.1 and WP_336579529.1).
- H+ [periplasm] + L-Threonine [cytosol] => H+ [cytosol] + L-Threonine [periplasm]. L-threonine efflux transport via proton antiport (periplasm), encoded by WP_003800860.1 or WP_003802851.1 or WP_051010444.1.
- Sodium [periplasm] + L-Threonine [periplasm] => Sodium [cytosol] + L-Threonine [cytosol]. L-threonine  via sodium symport (periplasm), encoded by WP_240208549.1.
- H+ [periplasm] + L-Tryptophan [periplasm] => H+ [cytosol] + L-Tryptophan [cytosol]. L-tryptophan reversible transport via proton symport (periplasm), encoded by WP_059317969.1.
- L-Tryptophan [cytosol] => L-Tryptophan [periplasm]. L-tryptophan transport out (periplasm), encoded by WP_059317969.1.
- H+ [periplasm] + L-Tyrosine [periplasm] => H+ [cytosol] + L-Tyrosine [cytosol]. L-tyrosine reversible transport via proton symport (periplasm), encoded by WP_059317969.1.
- L-Tyrosine [cytosol] => L-Tyrosine [periplasm]. L-tyrosine transport out (periplasm), encoded by WP_059317969.1.
- ATP [cytosol] + H2O [cytosol] + L-Valine [periplasm] => ADP [cytosol] + H+ [cytosol] + Phosphate [cytosol] + L-Valine [cytosol]. L-valine transport via ABC system (periplasm), encoded by (WP_003800034.1 and WP_003800036.1 and WP_230406319.1 and WP_336579529.1) or (WP_003800733.1 and WP_003801466.1 and WP_039943347.1 and WP_230406319.1) or (WP_003801924.1 and WP_003801927.1 and WP_131070919.1 and WP_336580122.1) or (WP_003800034.1 and WP_003800036.1 and WP_003800042.1 and WP_039942987.1 and WP_336579529.1) or (WP_003800034.1 and WP_003800036.1 and WP_003800042.1 and WP_230406319.1 and WP_336579529.1) or (WP_003801008.1 and WP_003801010.1 and WP_003801461.1 and WP_003801463.1 and WP_336580051.1).
- H+ [periplasm] + L-Valine [cytosol] => H+ [cytosol] + L-Valine [periplasm]. L-valine transport out via proton antiport (periplasm), encoded by WP_336579458.1.
- H+ [periplasm] + L-Valine [periplasm] => H+ [cytosol] + L-Valine [cytosol]. L-valine reversible transport via proton symport (periplasm), encoded by WP_336579458.1.

Subsystem: Transport, Inner Membrane